Organism: Rattus norvegicus

Ligands in cell-cell communication lists:
Penk (Proenkephalin-A): listed by ConnectomeDB2025; inferred from the human pair; PMID 11850634, 15163697

Receptor: Mrgprb2